Pathway: Other types of O-glycan biosynthesis - Pipistrellus kuhlii (Kuhl's pipistrelle)
KEGG pathway pkl00514
Organism: Pipistrellus kuhlii (Kuhl's pipistrelle) (Eukaryotes > Animals > Mammals > Chiroptera)
The steps and any description are KEGG's general ones. This genome's genes are matched to them by orthology.
Class: Metabolism > Glycan biosynthesis and metabolism

O-linked glycosylation is the attachment of monosaccharides to the hydroxyl groups of amino acids, mostly serine and threonine, and is found in eukaryotes, archaea and bacteria. O-glycans exhibit diverse types of modifications where the innermost monosaccharide is N-acetylgalactosamine (map00512), mannose in mammals (map00515), and others (this map) including N-acetylglucosamine, fucose, glucose, galactose, mannose in yeast and arabinose in plants.

Reactions
- UDP-alpha-D-galactose + Procollagen 5-hydroxy-L-lysine <=> UDP + 5-(D-Galactosyloxy)-L-lysine-procollagen (R03380, EC 2.4.1.50). Catalysed by collagen beta-1,O-galactosyltransferase: COLGALT2 (118721480), COLGALT1 (118725917); lysyl hydroxylase/galactosyltransferase/glucosyltransferase: PLOD3 (118703384).
- UDP-glucose + 5-(D-Galactosyloxy)-L-lysine-procollagen <=> UDP + 1,2-D-Glucosyl-5-D-(galactosyloxy)-L-lysine-procollagen (R04491, EC 2.4.1.66). Catalysed by lysyl hydroxylase/galactosyltransferase/glucosyltransferase: PLOD3.
- UDP-N-acetyl-D-galactosamine + [Protein]-L-serine <=> UDP + Tn antigen (R05907, EC 2.4.1.41). Catalysed by polypeptide N-acetylgalactosaminyltransferase: GALNT17 (118702771), GALNT11 (118704753), GALNTL5 (118704755), GALNT1 (118708480), GALNT13 (118709565), GALNT5 (118709611), GALNT3 (118709630), GALNT7 (118710947), GALNTL6 (118711367), GALNT10 (118711570), GALNT18 (118712698), GALNT15 (118715376), GALNT12 (118716269), GALNT16 (118716272), GALNT9 (118716857), GALNT14 (118717145), 118717999, GALNT2 (118718032), GALNT8 (118728824), GALNT6 (118728948).
- UDP-D-galactose + Tn antigen <=> UDP + Thomsen-Friedenreich antigen (R05908, EC 2.4.1.122). Catalysed by glycoprotein-N-acetylgalactosamine 3-beta-galactosyltransferase: C1GALT1 (118714261); C1GALT1-specific chaperone 1: C1GALT1C1 (118722092).
- Dolichyl phosphate D-mannose + [Protein]-L-serine <=> Dolichyl phosphate + G13027 (R07620, EC 2.4.1.109). Catalysed by dolichyl-phosphate-mannose-protein mannosyltransferase: POMT1 (118708914), POMT2 (118714920).
- UDP-D-xylose + G13051 <=> UDP + G03532 (R09290, EC 2.4.2.42). Catalysed by UDP-D-xylose:beta-D-glucoside alpha-1,3-D-xylosyltransferase: GXYLT2 (118714006), GXYLT1 (118730819).
- GDP-L-fucose + [Protein]-L-serine <=> GDP + G13052 (R09295, EC 2.4.1.221). Catalysed by peptide-O-fucosyltransferase: POFUT1 (118707883), POFUT2 (118723663).
- UDP-N-acetyl-D-glucosamine + G13052 <=> UDP + G13053 (R09296, EC 2.4.1.222). Catalysed by fringe: RFNG (118704530), LFNG (118711340), MFNG (118729310).
- CMP-N-acetylneuraminate + G13054 <=> CMP + G05914 (R09297, EC 2.4.3.6). Catalysed by N-acetyllactosaminide alpha-2,3-sialyltransferase (sialyltransferase 6): ST3GAL3 (118723806).
- CMP-N-acetylneuraminate + G13054 <=> CMP + G10982 (R09298, EC 2.4.3.1). Catalysed by beta-galactoside alpha-2,6-sialyltransferase (sialyltransferase 1): ST6GAL1 (118722907); beta-galactoside alpha-2,6-sialyltransferase (sialyltransferase 2): ST6GAL2 (118724274).
- UDP-D-galactose + G13053 <=> UDP + G13054 (R09299, EC 2.4.1.-). Catalysed by beta-1,4-galactosyltransferase 1: B4GALT1 (118716413); beta-1,4-galactosyltransferase 2: B4GALT2 (118722891); beta-1,4-galactosyltransferase 3: B4GALT3 (118716891).
- UDP-N-acetyl-D-glucosamine + [Protein]-L-serine <=> UDP + G12573 (R09304, EC 2.4.1.255). Catalysed by protein O-GlcNAc transferase: OGT (118704144); EGF domain-specific O-GlcNAc transferase: EOGT (118715022).
- UDP-D-glucose + [Protein]-L-serine <=> UDP + G13051 (R09315, EC 2.4.1.376). Catalysed by EGF-domain serine glucosyl/xylosyltransferase: POGLUT1 (118724329).
- UDP-D-glucose + G13052 <=> UDP + G10981 (R09316, EC 2.4.1.-). Catalysed by UDP-glucose:O-linked fucose beta-1,3-glucosyltransferase: B3GLCT (118729319).
- UDP-D-xylose + G03532 <=> UDP + G10913 (R12637, EC 2.4.2.62). Catalysed by xylosyl alpha-1,3-xylosyltransferase: XXYLT1 (118723561).

Other genes on the map
- POFUT3 (118728316): alpha-(1,3)-fucosyltransferase 10 [K09669; EC 2.4.1.221]
- POFUT4 (118718867): alpha-(1,3)-fucosyltransferase 11 [K11257; EC 2.4.1.221]
